D-Allulose Degradation (SMP0344498, PW350237)

Organism: Haemophilus haemolyticus M19501
Category: Metabolite Pathway / Metabolic
Propagated by homology from SMP0000845

Description
D-allose can be used as source of carbon for E.coli. D-allose is imported into E.coli by D-allose ABC transporter without phosphorylation. Allose-6-phosphate isomerase and allulose-6-phosphate 3-epimerase catalyze the remaining reactions resulting in D-allulose 6 phosphate and Beta-D-fructofuranose 6-phosphate respectively. Once Beta D fructofuranose 6-phosphate is synthesized, it can be used in the glycolysis and pyruvatedehydrogenase pathway.

Compounds and other labels in the diagram
Adenosine diphosphate; Adenosine triphosphate; aldehydo-D-allose 6-phosphate; D-allopyranose; D-allulose 6-phosphate; Hydrogen Ion; Phosphate; Protein; Water; β-D-fructofuranose 6-phosphate